EMBL GEMs Curvibacter delicatus NBRC 14919: Vitamins and Cofactor Biosynthesis
Organism: Curvibacter delicatus NBRC 14919
6 reactions and 4 genes.
The model file names no subsystems; reactions are grouped by the subsystem or pathway that their identifiers have in BiGG, VMH, KEGG or MetaCyc, so a group may be only a fragment of its pathway.

1. Acyl Carrier Protein Synthase (ACPS), EC 3.6.1.-
   CoA + H2O -> 2 H+ + Pantetheine 4'-phosphate + Adenosine 3',5'-bisphosphate  (cytosol)
   Genes: WP_066705661.1

2. Hydroxymethylpyrimidine kinase (CTP) (HMPK2)
   4-Amino-5-hydroxymethyl-2-methylpyrimidine + CTP -> 4-Amino-2-methyl-5-phosphomethylpyrimidine + CDP + H+  (cytosol)
   Genes: WP_066707587.1

3. Hydroxymethylpyrimidine kinase (UTP) (HMPK3)
   4-Amino-5-hydroxymethyl-2-methylpyrimidine + UTP -> 4-Amino-2-methyl-5-phosphomethylpyrimidine + H+ + UDP  (cytosol)
   Genes: WP_066707587.1

4. Hydroxymethylpyrimidine kinase (GTP) (HMPK4)
   4-Amino-5-hydroxymethyl-2-methylpyrimidine + GTP -> 4-Amino-2-methyl-5-phosphomethylpyrimidine + GDP + H+  (cytosol)
   Genes: WP_066707587.1

5. 2C-methyl-D-erythritol 2,4 cyclodiphosphate dehydratase (MECDPDH4)
   2-C-methyl-D-erythritol 2,4-cyclodiphosphate + H+ + Ferredoxin (reduced form 4:2) -> 1-hydroxy-2-methyl-2-(E)-butenyl 4-diphosphate + H2O + Ferredoxin (oxidized form 4:2)  (cytosol)
   Genes: WP_066704383.1

6. Phosphopantothenate-cysteine ligase (PPNCL), EC 6.3.2.5
   D-4'-Phosphopantothenate + CTP + L-Cysteine -> N-((R)-4-Phosphopantothenoyl)-L-cysteine + CDP + H+ + Phosphate  (cytosol)
   Genes: WP_066708853.1